Polycomb repressive complex - Moschus berezovskii (Chinese forest musk deer)
KEGG pathway mbez03083
Organism: Moschus berezovskii (Chinese forest musk deer) (Eukaryotes > Animals > Mammals > Artiodactyla)
Derived from the reference map by orthology, which does not show that the pathway is active here.
Class: Genetic Information Processing > Chromosome

[Genes]
129538385: S-phase kinase-associated protein 1-like [K03094]
129549466: S-phase kinase-associated protein 1-like [K03094]
SKP1 (129558297): S-phase kinase-associated protein 1 [K03094]
CSNK2B (129543628): casein kinase II subunit beta [K03115]
MAX (129562905): protein max isoform X1 [K04453]
EP300 (129535642): histone acetyltransferase p300 [K04498; EC 2.3.1.48]
CREBBP (129545322): CREB-binding protein [K04498; EC 2.3.1.48]
TFDP1 (129556533): transcription factor Dp-1 [K04683]
HDAC1 (129537916): histone deacetylase 1 isoform X1 [K06067; EC 3.5.1.98]
129540795: histone deacetylase 2-like [K06067; EC 3.5.1.98]
129547056: histone deacetylase 1-like [K06067; EC 3.5.1.98]
129554506: histone deacetylase 1-like [K06067; EC 3.5.1.98]
129555979: histone deacetylase 2-like [K06067; EC 3.5.1.98]
HDAC2 (129560927): histone deacetylase 2 [K06067; EC 3.5.1.98]
129563241: histone deacetylase 2-like [K06067; EC 3.5.1.98]
UBE2D4 (129548213): ubiquitin-conjugating enzyme E2 D4 isoform X1 [K06689; EC 2.3.2.23]
UBE2D1 (129555601): ubiquitin-conjugating enzyme E2 D1 isoform X1 [K06689; EC 2.3.2.23]
UBE2D2 (129559524): ubiquitin-conjugating enzyme E2 D2 [K06689; EC 2.3.2.23]
UBE2D3 (129561593): ubiquitin-conjugating enzyme E2 D3 isoform X1 [K06689; EC 2.3.2.23]
129561636: ubiquitin-conjugating enzyme E2 D3 [K06689; EC 2.3.2.23]
BAP1 (129547906): ubiquitin carboxyl-terminal hydrolase BAP1 [K08588; EC 3.4.19.12]
YY1 (129550648): transcriptional repressor protein YY1 [K09201]
E2F6 (129539551): transcription factor E2F6 [K09390]
129564193: transcription factor E2F6-like [K09390]
FOXK2 (129544572): forkhead box protein K2 [K09404]
FOXK1 (129545779): forkhead box protein K1 [K09404]
OGT (129564126): UDP-N-acetylglucosamine--peptide N-acetylglucosaminyltransferase 110 kDa subunit isoform X1 [K09667; EC 2.4.1.255]
KDM2B (129542713): lysine-specific demethylase 2B isoform X1 [K10276; EC 1.14.11.27]
KDM2A (129548708): lysine-specific demethylase 2A [K10276; EC 1.14.11.27]
RING1 (129543673): E3 ubiquitin-protein ligase RING1 [K10695; EC 2.3.2.27]
RNF2 (129551291): E3 ubiquitin-protein ligase RING2 [K10695; EC 2.3.2.27]
RBBP4 (129538249): histone-binding protein RBBP4 isoform X1 [K10752]
129549768: histone-binding protein RBBP4 [K10752]
129552335: histone-binding protein RBBP4 [K10752]
129563192: histone-binding protein RBBP4 [K10752]
EZH2 (129552745): histone-lysine N-methyltransferase EZH2 isoform X1 [K11430; EC 2.1.1.356]
CBX4 (129544645): E3 SUMO-protein ligase CBX4 [K11452; EC 2.3.2.-]
CBX7 (129535845): chromobox protein 7 [K11454]
CBX8 (129544646): chromobox protein 8 [K11455]
PHC1 (129535883): polyhomeotic-like protein 1 [K11456]
PHC2 (129537520): polyhomeotic-like protein 2 [K11457]
PHC3 (129545633): polyhomeotic-like protein 3 [K11458]
BMI1 (129557599): polycomb group RING finger protein 4 [K11459]
PCGF2 (129544335): polycomb group RING finger protein 2 [K11460]
SCMH1 (129541519): polycomb protein SCMH1 [K11461]
EED (129549069): polycomb protein EED [K11462]
SUZ12 (129536405): polycomb protein SUZ12 [K11463]
SCML1 (129535154): sex comb on midleg-like protein 1 [K11464]
SCML2 (129534998): sex comb on midleg-like protein 2 [K11465]
PHF1 (129543556): PHD finger protein 1 isoform X1 [K11467]
YAF2 (129535640): YY1-associated factor 2 [K11468]
RYBP (129548020): RING1 and YY1-binding protein [K11469]
ASXL2 (129539897): additional sex combs-like protein [K11471]
ASXL3 (129549625): additional sex combs-like protein [K11471]
ASXL1 (129562343): additional sex combs-like protein [K11471]
JARID2 (129543134): protein Jumonji [K11478]
AURKB (129537151): aurora kinase B isoform X1 [K11479; EC 2.7.11.1]
MTF2 (129540573): metal-response element-binding transcription factor 2 isoform X1 [K11485]
PHF19 (129557212): PHD finger protein 19 [K11486]
PCGF1 (129539370): polycomb group RING finger protein 1 [K11487]
PCGF3 (129561742): polycomb group RING finger protein 3 [K11488]
PCGF5 (129555549): polycomb group RING finger protein 5 [K11489]
RBBP7 (129564200): histone-binding protein RBBP7 [K11659]
DCAF7 (129544533): DDB1- and CUL4-associated factor 7 [K11805]
USP7 (129545364): ubiquitin carboxyl-terminal hydrolase 7 isoform X1 [K11838; EC 3.4.19.12]
USP16 (129552811): ubiquitin carboxyl-terminal hydrolase 16 [K11844; EC 3.4.19.12]
USP45 (129561233): ubiquitin carboxyl-terminal hydrolase 45 isoform X1 [K11844; EC 3.4.19.12]
TEX10 (129556868): pre-rRNA-processing protein IPI1 [K14827]
WDR5B (129535285): COMPASS component SWD3 [K14963]
WDR5 (129539239): COMPASS component SWD3 [K14963]
HCFC1 (129564454): host cell factor 1 isoform X1 [K14966]
EZH1 (129544439): histone-lysine N-methyltransferase EZH1 [K17451; EC 2.1.1.356]
AEBP2 (129535938): zinc finger protein AEBP2 isoform X1 [K17452]
AUTS2 (129545596): autism susceptibility gene 2 protein [K23214]
BCOR (129564160): bcl-6 corepressor [K23215]
MBD5 (129538663): methyl-CpG-binding domain protein 5 [K23219]
MGA (129562637): MAX gene-associated protein [K23399]
BCORL1 (129564468): BCL-6 corepressor-like protein 1 [K26199]
FBRS (129545538): fibrosin-1 [K26253]
FBRSL1 (129542171): fibrosin-1-like protein [K26254]
EPOP (129544334): elongin BC and Polycomb repressive complex 2-associated protein [K26259]
LCOR (129555499): ligand-dependent corepressor [K26260]
SFMBT1 (129547925): scm-like with four MBT domains protein [K26269]
SFMBT2 (129556881): scm-like with four MBT domains protein [K26269]
MBD6 (129537217): methyl-CpG-binding domain protein 6 [K26585]
